Organism: Apiotrichum porosum. Proteins placed by automatic annotation (unreviewed entries).

Sub-pathway: S-adenosyl-L-methionine from L-methionine
Step 1 of 1: methionine adenosyltransferase (EC 2.5.1.6). Genes: SAM2 (EHS24_009056, A0A427XNK4)
  L-methionine + ATP + H2O = S-adenosyl-L-methionine + phosphate + diphosphate [RHEA:21080]

Not placed at a step:
Other members. Genes: EHS24_002778 (A0A427XHE0)

Pathway: S-adenosyl-L-methionine biosynthesis (amino-acid biosynthesis) in Apiotrichum porosum.
